One subsystem of EMBL GEMs Mucilaginibacter gossypiicola Gh 48, a genome-scale metabolic model of Mucilaginibacter gossypiicola Gh 48: 28 reactions and 18 genes.
The model file names no subsystems; reactions are grouped by the subsystem or pathway that their identifiers have in BiGG, VMH, KEGG or MetaCyc, so a group may be only a fragment of its pathway.

1. Chloride transport out via proton antiport (2:1) (periplasm)
   H+ [cytosol] + 2 Chloride [periplasm] => 2 Chloride [cytosol] + H+ [periplasm]
   Genes: WP_091209433.1

2. Cobalt (Co+2) ABC transporter (periplasm)
   ATP [cytosol] + Co2+ [cytosol] + H2O [cytosol] => ADP [cytosol] + H+ [cytosol] + Phosphate [cytosol] + Co2+ [periplasm]
   Genes: WP_091207725.1

3. Cobalt (Co+2) transport out via proton antiport (periplasm)
   Co2+ [cytosol] + H+ [periplasm] => H+ [cytosol] + Co2+ [periplasm]
   Genes: WP_091211098.1

4. Cuprous Oxidase (Cu+1), EC 1.16.3
   4 Cu+ + 4 H+ + O2 => 4 Cu2+ + 2 H2O  (periplasm)
   Genes: WP_091209528.1

5. Copper transport in via permease (no H+)
   Cu2+ [periplasm] => Cu2+ [cytosol]

6. Copper (Cu+2) ABC transporter (periplasm), EC 3.6.3.4
   ATP [cytosol] + Cu2+ [cytosol] + H2O [cytosol] => ADP [cytosol] + H+ [cytosol] + Phosphate [cytosol] + Cu2+ [periplasm]
   Genes: WP_091207725.1

7. Glycosyl transferase
   Enterochelin + UDPglucose => H+ + UDP + Enterobactin monoglycosylated  (cytosol)

8. Glycosyl transferase
   UDPglucose + Enterobactin monoglycosylated => H+ + UDP + Salmochelin-S4  (cytosol)

9. Iron (II) transport via ABC system (periplasm)
   ATP [cytosol] + H2O [cytosol] + Fe2+ [periplasm] => ADP [cytosol] + Fe2+ [cytosol] + H+ [cytosol] + Phosphate [cytosol]
   Genes: WP_091211936.1 or WP_091216770.1

10. Enterochelin transport (secretion periplasm)
   Enterochelin [periplasm] + H+ [periplasm] => H+ [cytosol] + Enterochelin [extracellular space]
   Genes: WP_091218882.1

11. Ferroxidase, EC 1.16.3.1
   4 Fe2+ + 4 H+ + O2 => 4 Fe3+ + 2 H2O  (periplasm)
   Genes: WP_091209528.1

12. Potassium transport in via proton symport (periplasm)
   H+ [periplasm] + Potassium [periplasm] => H+ [cytosol] + Potassium [cytosol]
   Genes: WP_091221864.1

13. Magnesium (Mg+2) ABC transporter (ubtake, periplasm), EC 3.6.3.2
   ATP [cytosol] + H2O [cytosol] + Magnesium [periplasm] => ADP [cytosol] + H+ [cytosol] + Magnesium [cytosol] + Phosphate [cytosol]
   Genes: WP_091207284.1 or WP_091207341.1 or WP_091211895.1

14. Manganese (Mn+2) transport out via proton antiport (periplasm)
   Mn2+ [cytosol] + H+ [periplasm] => H+ [cytosol] + Mn2+ [periplasm]
   Genes: WP_091211098.1

15. Sodium proton antiporter (H:NA is 2) (periplasm)
   Sodium [cytosol] + 2 H+ [periplasm] => 2 H+ [cytosol] + Sodium [periplasm]
   Genes: WP_091209448.1

16. Sodium transport out via proton antiport (cytoplasm to periplasm)
   Sodium [cytosol] + H+ [periplasm] => H+ [cytosol] + Sodium [periplasm]
   Genes: WP_091208436.1 or WP_091209440.1 or WP_091222674.1

17. Ammonia reversible transport (periplasm)
   Ammonium [periplasm] <=> Ammonium [cytosol]
   Genes: WP_091213890.1 (can also be spontaneous)

18. Nickle (Ni+2) ABC transporter (periplasm), EC 3.6.3.24
   ATP [cytosol] + H2O [cytosol] + Nickel [cytosol] => ADP [cytosol] + H+ [cytosol] + Phosphate [cytosol] + Nickel [periplasm]
   Genes: WP_091207725.1

19. Nickle (Ni+2) transport out via proton antiport (periplasm)
   Nickel [cytosol] + H+ [periplasm] => H+ [cytosol] + Nickel [periplasm]
   Genes: WP_091211098.1

20. O2 transport via diffusion (periplasm)
   O2 [periplasm] <=> O2 [cytosol]
   Genes: none (spontaneous)

21. Phosphate reversible transport via symport (periplasm)
   H+ [periplasm] + Phosphate [periplasm] <=> H+ [cytosol] + Phosphate [cytosol]
   Genes: WP_091209653.1 or WP_091209672.1

22. Salmochelin S4 transport secretion periplasm
   H+ [periplasm] + Salmochelin-S4 [periplasm] => H+ [cytosol] + Salmochelin-S4 [extracellular space]

23. Sulfate transport in via proton symport (periplasm to cytoplasm)
   H+ [periplasm] + Sulfate [periplasm] => H+ [cytosol] + Sulfate [cytosol]

24. Zinc (Zn+2) ABC transporter, efflux (periplasm), EC 3.6.3.5
   ATP [cytosol] + H2O [cytosol] + Zinc [cytosol] => ADP [cytosol] + H+ [cytosol] + Phosphate [cytosol] + Zinc [periplasm]
   Genes: WP_091207725.1

25. Zinc (Zn+2) transport out via proton antiport (periplasm)
   Zinc [cytosol] + H+ [periplasm] => H+ [cytosol] + Zinc [periplasm]
   Genes: WP_091211098.1

26. Cadmium (Cd+2) ABC transporter (periplasm), EC 3.6.3.46
   ATP [cytosol] + Cadmium [cytosol] + H2O [cytosol] => ADP [cytosol] + H+ [cytosol] + Phosphate [cytosol] + Cadmium [periplasm]
   Genes: WP_091207725.1

27. Cadmium (+2) transport in via permease (no H+)
   Cadmium [periplasm] => Cadmium [cytosol]

28. Cadmium (Cd+2) transport out via proton antiport (periplasm)
   Cadmium [cytosol] + H+ [periplasm] => H+ [cytosol] + Cadmium [periplasm]
   Genes: WP_091211098.1

Genes: WP_091207725.1, WP_091211098.1, WP_091209433.1, WP_091209528.1, WP_091211936.1, WP_091216770.1, WP_091218882.1, WP_091221864.1, WP_091207284.1, WP_091207341.1, WP_091211895.1, WP_091209448.1, WP_091208436.1, WP_091209440.1, WP_091222674.1, WP_091213890.1, WP_091209653.1, WP_091209672.1

Subsystem: Inorganic Ion Transport and Metabolism